Organism: Acer truncatum
Source: MapMan bin assignment (PLAZA 5.0)

Receptor protein (3):
Atru.chr11.2340, Atru.chr11.763, Atru.chr6.3356

Transducer (13):
Atru.chr1.1836, Atru.chr1.2688, Atru.chr1.2952, Atru.chr1.3522, Atru.chr12.1026, Atru.chr12.987, Atru.chr2.1859, Atru.chr2.525, Atru.chr4.2715, Atru.chr5.1313, Atru.chr5.1982, Atru.chr7.1455, Atru.chr7.2056

Signalling pathway activator (3):
Atru.chr2.155, Atru.chr5.1009, Atru.chr5.1012

B-type ARR response activator (8):
Atru.chr5.1072, Atru.chr7.2521, Atru.chr4.2941, Atru.chr12.1197, Atru.chr11.908, Atru.chr1.528, Atru.chr11.2213, Atru.chr7.169

A-type ARR response negative regulator (4):
Atru.chr1.1498, Atru.chr11.1936, Atru.chr12.217, Atru.chr9.2390

MapMan bin: Phytohormone action > cytokinin > perception and signal transduction
Identifier: 11.4.2
Parent bin: Phytohormone action > cytokinin
Child terms with annotated genes: Phytohormone action > cytokinin > perception and signal transduction > receptor protein (AHK) (3); Phytohormone action > cytokinin > perception and signal transduction > signal transducer (AHP) (13); Phytohormone action > cytokinin > perception and signal transduction > signalling pathway activator (CKI1) (3); Phytohormone action > cytokinin > perception and signal transduction > B-type ARR response activator (8); Phytohormone action > cytokinin > perception and signal transduction > A-type ARR response negative regulator (4)
